Pathway: ECM-receptor interaction - Phyllostomus discolor (pale spear-nosed bat)
KEGG pathway pdic04512
Organism: Phyllostomus discolor (pale spear-nosed bat) (Eukaryotes > Animals > Mammals > Chiroptera)
Genes are placed on KEGG's reference pathway by orthology. The organism may not use every step.
Class: Environmental Information Processing > Signaling molecules and interaction

The extracellular matrix (ECM) consists of a complex mixture of structural and functional macromolecules and serves an important role in tissue and organ morphogenesis and in the maintenance of cell and tissue structure and function. Specific interactions between cells and the ECM are mediated by transmembrane molecules, mainly integrins and perhaps also proteoglycans, CD36, or other cell-surface-associated components. These interactions lead to a direct or indirect control of cellular activities such as adhesion, migration, differentiation, proliferation, and apoptosis. In addition, integrins function as mechanoreceptors and provide a force-transmitting physical link between the ECM and the cytoskeleton. Integrins are a family of glycosylated, heterodimeric transmembrane adhesion receptors that consist of noncovalently bound alpha- and beta-subunits.

Interactions and regulation (reference wiring, genes placed by orthology)
Key: -> activation, -| inhibition, => induced expression, =| repressed expression, --- binding, -+- dissociation, ..> indirect effect, -/- lost interaction, ... state change.
COL1A1 group (COL1A1, COL1A2, COL2A1, COL4A3, COL4A4, COL4A5, COL4A2, COL4A1, COL6A2, COL6A1, COL6A3, COL6A6, COL6A5, COL9A1, COL9A2, COL9A3, 114501309 [COL6A]) -> the complex of ITGB1 + ITGA1
LAMC1 group (LAMC1, LAMB1, LAMA2, LAMA1, LAMA3, LAMA5, LAMA4, LAMB3, LAMB4, LAMC2, LAMC3, 114501494 [LAMB2], 114501843 [LAMB2]) -> the complex of ITGB1 + ITGA1
COL1A1 group -> the complex of ITGA2 + ITGB1
LAMC1 group -> the complex of ITGA2 + ITGB1
FN1 -> the complex of ITGA8 + ITGB1
VTN -> the complex of ITGA8 + ITGB1
TNXB group (TNXB, TNC, TNR, TNN) -> the complex of ITGA8 + ITGB1
the complex of NPNT + FREM1/FREM2 + FRAS1 -> the complex of ITGA8 + ITGB1
VTN -> the complex of ITGAV + ITGB3
FN1 -> the complex of ITGAV + ITGB3
VWF -> the complex of ITGAV + ITGB3
SPP1 -> the complex of ITGAV + ITGB3
IBSP -> the complex of ITGAV + ITGB3
DMP1 -> the complex of ITGAV + ITGB3
MEPE -> the complex of ITGAV + ITGB3
COL1A1 group -> CD44
CD44 is linked to Hyaluronic acid via Hyaluronic acid
FN1 -> CD44
LAMC1 group -> CD44
COL1A1 group -> SDC1/SDC4
FN1 -> SDC1/SDC4
LAMC1 group -> the complex of ITGA3 + ITGB1
RELN -> the complex of ITGA3 + ITGB1
THBS1 group (THBS1, THBS3, THBS2, THBS4, COMP) -> the complex of ITGA3 + ITGB1
COL1A1 group -> the complex of ITGA3 + ITGB1
TNXB group -> the complex of ITGA9 + ITGB1
SPP1 -> the complex of ITGA9 + ITGB1
COL1A1 group -> the complex of ITGA9 + ITGB1
LAMC1 group -> the complex of ITGA9 + ITGB1
TNXB group -> the complex of ITGAV + ITGB3
THBS1 group -> the complex of ITGAV + ITGB3
VTN -> the complex of ITGA2B + ITGB3
FN1 -> the complex of ITGA2B + ITGB3
VWF -> the complex of ITGA2B + ITGB3
THBS1 group -> the complex of ITGA2B + ITGB3
THBS1 group -> SDC1/SDC4
TNXB group -> SDC1/SDC4
LAMC1 group -> SV2B/SV2A/SV2C
FN1 -> the complex of ITGA3 + ITGB1
FN1 -> the complex of ITGA4 + ITGB1
SPP1 -> the complex of ITGA4 + ITGB1
COL1A1 group -> the complex of ITGA10 + ITGB1
COL1A1 group -> the complex of ITGA11 + ITGB1
FN1 -> the complex of ITGAV + ITGB1
VTN -> the complex of ITGAV + ITGB5
IBSP -> the complex of ITGAV + ITGB5
SPP1 -> the complex of ITGAV + ITGB5
FN1 -> the complex of ITGB6 + ITGAV
THBS1 group -> CD36
VWF -> the complex of GP9 + GP1BB + GP1BA + GP5
COL1A1 group -> GP6
FN1 -> the complex of ITGA5 + ITGB1
LAMC1 group -> the complex of ITGA6 + ITGB1
SPP1 -> the complex of ITGAV + ITGB1
VTN -> the complex of ITGAV + ITGB1
DSPP -> the complex of ITGAV + ITGB1
TNXB group -> the complex of ITGB6 + ITGAV
COL1A1 group -> the complex of ITGB8 + ITGAV
FN1 -> the complex of ITGB8 + ITGAV
LAMC1 group -> the complex of ITGB8 + ITGAV
DSPP -> the complex of ITGB6 + ITGAV
LAMC1 group -> DAG1
AGRN -> DAG1
HSPG2 -> DAG1
THBS1 group -> CD47
LAMC1 group -> the complex of ITGA7 + ITGB1
FN1 -> the complex of ITGA4 + ITGB7
VTN -> the complex of ITGB8 + ITGAV
LAMC1 group -> the complex of ITGB4 + ITGA6
HMMR is linked to Hyaluronic acid via Hyaluronic acid

Genes
SV2B (114488556): synaptic vesicle glycoprotein 2B isoform X1 [K06258]
ITGA10 (114488787): integrin alpha-10 isoform X1 [K06586]
SV2A (114488831): synaptic vesicle glycoprotein 2A [K06258]
THBS3 (114489188): thrombospondin-3 [K04659]
CD47 (114489448): leukocyte surface antigen CD47 isoform X2 [K06266]
COL6A2 (114489752): collagen alpha-2(VI) chain isoform X1 [K06238]
COL6A1 (114489776): collagen alpha-1(VI) chain [K06238]
THBS2 (114490078): thrombospondin-2 isoform X1 [K04659]
ITGB5 (114490541): integrin beta-5 [K06588]
MEPE (114491323): matrix extracellular phosphoglycoprotein isoform X1 [K26442]
DSPP (114491385): dentin sialophosphoprotein [K23573]
FRAS1 (114491602): extracellular matrix protein FRAS1 isoform X1 [K23379]
THBS1 (114491731): thrombospondin-1 isoform X1 [K16857]
ITGA11 (114492185): LOW QUALITY PROTEIN: integrin alpha-11 [K06587]
SPP1 (114492326): osteopontin [K06250]
ITGA8 (114493248): integrin alpha-8 [K06584]
IBSP (114493261): integrin binding sialoprotein [K06253]
NPNT (114493276): nephronectin isoform X2 [K06824]
DMP1 (114493381): dentin matrix acidic phosphoprotein 1 isoform X1 [K23328]
ITGB1 (114493428): integrin beta-1 [K05719]
ITGAV (114493963): integrin alpha-V isoform X1 [K06487]
ITGA6 (114494031): integrin alpha-6 isoform X1 [K06485]
LAMA2 (114494110): laminin subunit alpha-2 isoform X3 [K05637]
LAMA4 (114494202): laminin subunit alpha-4 isoform X2 [K06241]
COL4A3 (114494352): collagen alpha-3(IV) chain [K06237]
COL9A1 (114494431): collagen alpha-1(IX) chain isoform X1 [K08131]
COL4A4 (114494505): collagen alpha-4(IV) chain [K06237]
ITGA4 (114494684): integrin alpha-4 isoform X1 [K06483]
TNXB (114494913): tenascin-X isoform X1 [K06252]
COL6A3 (114495358): collagen alpha-3(VI) chain [K06238]
FN1 (114495587): fibronectin isoform X1 [K05717]
ITGB6 (114495639): integrin beta-6 isoform X1 [K06589]
TNC (114496643): tenascin isoform X1 [K06252]
COL9A2 (114496697): collagen alpha-2(IX) chain [K08131]
FREM1 (114496770): FRAS1-related extracellular matrix protein 1 isoform X1 [K23380]
HSPG2 (114496875): basement membrane-specific heparan sulfate proteoglycan core protein isoform X1 [K06255]
AGRN (114497220): agrin isoform X10 [K06254]
THBS4 (114498468): thrombospondin-4 [K04659]
SDC1 (114499788): syndecan-1 isoform X2 [K06257]
CD44 (114500632): CD44 antigen isoform X4 [K06256]
114501309: LOW QUALITY PROTEIN: collagen alpha-4(VI) chain-like [K06238]
COL6A6 (114501310): collagen alpha-6(VI) chain [K06238]
LAMC3 (114501471): LOW QUALITY PROTEIN: laminin subunit gamma-3 [K06247]
114501494: laminin, beta 2 [K06243]
DAG1 (114501541): dystroglycan [K06265]
114501843: laminin, beta 2 [K06243]
ITGA9 (114501968): integrin alpha-9 [K06585]
COL6A5 (114502081): collagen alpha-5(VI) chain [K06238]
ITGB4 (114502542): integrin beta-4 isoform X3 [K06525]
COL1A1 (114502599): collagen alpha-1(I) chain isoform X1 [K06236]
ITGA3 (114502639): LOW QUALITY PROTEIN: integrin alpha-3 [K06482]
ITGA2B (114503130): integrin alpha-IIb [K06476]
COMP (114503147): cartilage oligomeric matrix protein isoform X2 [K04659]
VTN (114503368): vitronectin isoform X2 [K06251]
ITGB3 (114504197): integrin beta-3 [K06493]
COL4A5 (114504732): collagen alpha-5(IV) chain [K06237]
LAMA3 (114505994): laminin subunit alpha-3 isoform X1 [K06240]
LAMA1 (114506016): laminin subunit alpha-1 [K05637]
LAMA5 (114506151): laminin subunit alpha-5 isoform X1 [K06240]
COL9A3 (114506209): collagen alpha-3(IX) chain isoform X1 [K08131]
SDC4 (114506483): syndecan-4 [K16338]
GP9 (114506912): platelet glycoprotein IX [K06263]
LAMB1 (114507258): laminin subunit beta-1 isoform X1 [K05636]
COL1A2 (114507267): collagen alpha-2(I) chain [K06236]
RELN (114507521): reelin isoform X2 [K06249; EC 3.4.21.-]
ITGB8 (114507565): integrin beta-8 isoform X1 [K06591]
CD36 (114507608): platelet glycoprotein 4 [K06259]
LAMB4 (114507991): laminin subunit beta-4 isoform X1 [K06245]
ITGA1 (114508136): integrin alpha-1 [K06480]
ITGA2 (114508297): integrin alpha-2 [K06481]
FREM2 (114508611): FRAS1-related extracellular matrix protein 2 [K23380]
COL4A2 (114508651): collagen alpha-2(IV) chain [K06237]
COL4A1 (114508652): LOW QUALITY PROTEIN: collagen alpha-1(IV) chain [K06237]
GP1BB (114509590): platelet glycoprotein Ib beta chain [K06262]
HMMR (114510049): hyaluronan mediated motility receptor isoform X1 [K06267]
GP6 (114510712): platelet glycoprotein VI isoform X1 [K06264]
LAMC1 (114511861): laminin subunit gamma-1 [K05635]
TNR (114511932): tenascin-R [K06252]
LAMC2 (114511950): laminin subunit gamma-2 [K06246]
LAMB3 (114511982): laminin subunit beta-3 [K06244]
TNN (114512139): tenascin-N isoform X1 [K06252]
SV2C (114512183): synaptic vesicle glycoprotein 2C isoform X1 [K06258]
ITGA5 (114512748): integrin alpha-5 [K06484]
COL2A1 (114512963): collagen alpha-1(II) chain isoform X2 [K19719]
ITGB7 (114513024): integrin beta-7 [K06590]
VWF (114513096): von Willebrand factor isoform X1 [K03900]
ITGA7 (114513618): integrin alpha-7 isoform X4 [K06583]
GP1BA (114515179): platelet glycoprotein Ib alpha chain [K06261]
GP5 (114515313): platelet glycoprotein V [K06260]

Compounds on the reference map, across all species
Hyaluronic acid

Related pathways
Focal adhesion
